# Two-component system - Brevibacillus sedimenti
KEGG pathway ased02020
Organism: Brevibacillus sedimenti (Prokaryotes > Bacteria > Bacilli > Brevibacillus)
Genes are placed on KEGG's reference pathway by orthology. The organism may not use every step.
Only part of this genome's gene assignments is listed here.
Class: Environmental Information Processing > Signal transduction

Two-component signal transduction systems enable bacteria to sense, respond, and adapt to changes in their environment or in their intracellular state. Each two-component system consists of a sensor protein-histidine kinase (HK) and a response regulator (RR). In the prototypical two-component pathway, the sensor HK phosphorylates its own conserved His residue in response to a signal(s) in the environment. Subsequently, the phosphoryl group of HK is transferred onto a specific Asp residue on the RR. The activated RR can then effect changes in cellular physiology, often by regulating gene expression. Two-component pathways thus often enable cells to sense and respond to stimuli by inducing changes in transcription.

Interactions and regulation (reference wiring, genes placed by orthology):
Orthophosphate is linked to IRT44_10405 [phoR] (relation type not given).
Bacitracin/Ramoplanin A2/Vancomycin is linked to IRT44_08950 [liaS] (relation type not given).
Oxygen is linked to IRT44_14140 [resE] (relation type not given).
Oxygen is linked to IRT44_06935 [nreB] (relation type not given).
Acetoacetate is linked to atoS (relation type not given).
Zinc cation/Lead is linked to IRT44_05495 [zraS] (relation type not given).
The complex of IRT44_16365 [cheA] + IRT44_03805 [mcp]/IRT44_14015 [mcp]/IRT44_15545 [mcp] activates IRT44_16370 [cheB] by phosphorylation.
IRT44_16370 [cheB] inhibits IRT44_03805 [mcp]/IRT44_14015 [mcp]/IRT44_15545 [mcp] by demethylation.
IRT44_14405 [cheR] activates IRT44_03805 [mcp]/IRT44_14015 [mcp]/IRT44_15545 [mcp] by methylation.
IRT44_16980 [vanSC] activates vanR by phosphorylation.
vanR induces expression of vanA, vanH, vanX and vanY/IRT44_17760 [vanY].
Succinate/Fumarate is linked to IRT44_10010 [dctS] (relation type not given).
IRT44_02170 [dctP] group (IRT44_02170 [dctP], IRT44_09905 [dctP], IRT44_10005 [dctP], IRT44_16625 [dctP], IRT44_16645 [dctP]) activates IRT44_10010 [dctS].
L-Glutamine is linked to IRT44_08720 [glnK] (relation type not given).

Genes:
IRT44_10330: NAD-dependent malic enzyme [K00027; EC 1.1.1.38]
IRT44_09295: nitrate reductase subunit alpha [K00370; EC 1.7.5.1, 1.7.99.-]
narH (IRT44_09300): nitrate reductase subunit beta [K00371; EC 1.7.5.1, 1.7.99.-]
narI (IRT44_09310): respiratory nitrate reductase subunit gamma [K00374; EC 1.7.5.1, 1.7.99.-]
IRT44_14405: protein-glutamate O-methyltransferase CheR [K00575; EC 2.1.1.80]
IRT44_04125: acetyl-CoA C-acetyltransferase [K00626; EC 2.3.1.9]
IRT44_04340: acetyl-CoA C-acetyltransferase [K00626; EC 2.3.1.9]
IRT44_10920: thiolase family protein [K00626; EC 2.3.1.9]
IRT44_12715: CoA transferase subunit A [K01034; EC 2.8.3.8, 2.8.3.9]
IRT44_12720: 3-oxoacid CoA-transferase subunit B [K01035; EC 2.8.3.8, 2.8.3.9]
IRT44_09965: CoA ester lyase [K01644; EC 4.1.3.34]
wecB (IRT44_04165): UDP-N-acetylglucosamine 2-epimerase (non-hydrolyzing) [K01791; EC 5.1.3.14]
glnA (IRT44_02610): type I glutamate--ammonia ligase [K01915; EC 6.3.1.2]
IRT44_12950: glutamine synthetase [K01915; EC 6.3.1.2]
glnA (IRT44_15900): type I glutamate--ammonia ligase [K01915; EC 6.3.1.2]
IRT44_17440: glutamine synthetase [K01915; EC 6.3.1.2]
IRT44_07255: phosphate ABC transporter substrate-binding protein [K02040]
IRT44_02845: heme A synthase [K02259; EC 1.17.99.9]
IRT44_05905: CpaF family protein [K02283; EC 7.4.2.8]
tadA (IRT44_05970): Flp pilus assembly complex ATPase component TadA [K02283; EC 7.4.2.8]
IRT44_07800: CpaF family protein [K02283; EC 7.4.2.8]
flgM (IRT44_03725): negative regulator of flagellin synthesis FlgM [K02398]
IRT44_10835: nucleotide sugar dehydrogenase [K02472; EC 1.1.1.336]
IRT44_13600: PAS domain S-box protein [K02491; EC 2.7.13.3]
IRT44_15470: PAS domain-containing protein [K02491; EC 2.7.13.3]
IRT44_15670: PAS domain S-box protein [K02491; EC 2.7.13.3]
IRT44_03635: MotA/TolQ/ExbB proton channel family protein [K02556]
motA (IRT44_08490): flagellar motor stator protein MotA [K02556]
rpoN (IRT44_03255): RNA polymerase sigma-54 factor [K03092]
IRT44_03805: methyl-accepting chemotaxis protein [K03406]
IRT44_14015: methyl-accepting chemotaxis protein [K03406]
IRT44_15545: MCP four helix bundle domain-containing protein [K03406]
IRT44_16365: chemotaxis protein CheA [K03407; EC 2.7.13.3]
IRT44_16370: chemotaxis response regulator protein-glutamate methylesterase [K03412; EC 3.1.1.61, 3.5.1.44]
csrA (IRT44_03695): carbon storage regulator [K03563]
vanY (IRT44_16960): VanY-A/VanY-F/VanY-M family D-Ala-D-Ala carboxypeptidase [K07260; EC 3.4.17.14]
IRT44_17760: M15 family metallopeptidase [K07260; EC 3.4.17.14]
IRT44_10405: HAMP domain-containing protein [K07636; EC 2.7.13.3]
IRT44_08045: HAMP domain-containing histidine kinase [K07650; EC 2.7.13.3]
IRT44_14140: HAMP domain-containing protein [K07651; EC 2.7.13.3]
walK (IRT44_05040): cell wall metabolism sensor histidine kinase WalK [K07652; EC 2.7.13.3]
IRT44_06935: PAS domain S-box protein [K07683; EC 2.7.13.3]
spo0A (IRT44_13805): two-component system, response regulator, stage 0 sporulation protein A [K07699]
IRT44_13085: histidine kinase [K07704; EC 2.7.13.3]
IRT44_05495: PAS domain-containing protein [K07709; EC 2.7.13.3]
atoS (IRT44_08545): two-component system sensor histidine kinase AtoS [K07710; EC 2.7.13.3]
IRT44_08720: sensor histidine kinase [K07717; EC 2.7.13.3]
IRT44_06860: sensor histidine kinase [K07718; EC 2.7.13.3]
IRT44_03755: histidine kinase [K07777; EC 2.7.13.3]
IRT44_01830: tripartite tricarboxylate transporter permease [K07793]
IRT44_15510: tripartite tricarboxylate transporter permease [K07793]
IRT44_01835: tripartite tricarboxylate transporter TctB family protein [K07794]
IRT44_15515: tripartite tricarboxylate transporter TctB family protein [K07794]
IRT44_15520: tripartite tricarboxylate transporter substrate binding protein [K07795]
IRT44_09655: OFA family MFS transporter [K08177]
vanX (IRT44_16965): D-Ala-D-Ala dipeptidase VanX [K08641; EC 3.4.13.22]
IRT44_08150: ABC transporter permease [K09696]
IRT44_08145: ATP-binding cassette domain-containing protein [K09697; EC 7.2.2.4]
IRT44_09985: dicarboxylate/amino acid:cation symporter [K11103]
IRT44_08950: sensor histidine kinase [K11617; EC 2.7.13.3]
IRT44_08945: cell wall-active antibiotics response protein [K11622]
IRT44_07725: sensor histidine kinase [K11633; EC 2.7.13.3]
IRT44_07730: ABC transporter ATP-binding protein [K11635]
IRT44_07735: ABC transporter permease [K11636]
IRT44_02170: DctP family TRAP transporter solute-binding subunit [K11688]
IRT44_09905: TRAP transporter substrate-binding protein [K11688]
IRT44_10005: DctP family TRAP transporter solute-binding subunit [K11688]
IRT44_16625: TRAP transporter substrate-binding protein [K11688]
IRT44_16645: TRAP transporter substrate-binding protein [K11688]
IRT44_02165: TRAP transporter small permease [K11689]
IRT44_09910: TRAP transporter small permease [K11689]
IRT44_16640: TRAP transporter small permease [K11689]
IRT44_02160: TRAP transporter large permease [K11690]
IRT44_09915: TRAP transporter large permease [K11690]
IRT44_16635: TRAP transporter large permease subunit [K11690]
IRT44_10010: sensor histidine kinase [K11691; EC 2.7.13.3]
vanA (IRT44_16970): D-alanine--(R)-lactate ligase [K15739; EC 6.1.2.1]
vanH (IRT44_16975): D-specific alpha-keto acid dehydrogenase [K18347; EC 1.1.1.-]
vanR (IRT44_16985): two-component system, OmpR family, response regulator VanR [K18349]
IRT44_16980: HAMP domain-containing histidine kinase [K18350; EC 2.7.13.3]
IRT44_08540: low molecular weight phosphotyrosine protein phosphatase [K25307; EC 3.1.3.48]
